FAD biosynthesis in Cicer arietinum

Class: Cofactor biosynthesis. Proteins placed by automatic annotation (unreviewed entries).

Other members. Genes: LOC101490592 (A0A1S3E593)
